Pathway: Phosphonate and phosphinate metabolism - Pseudomonas tritici
KEGG pathway ptrt00440
Organism: Pseudomonas tritici (Prokaryotes > Bacteria > other Gammaproteobacteria > Pseudomonas)
Projected from a reference pathway through KEGG orthologs, so not all of it need apply to this organism.
Class: Metabolism > Metabolism of other amino acids

Reactions
Phosphonoacetaldehyde => Acetaldehyde. Phosphonoacetaldehyde + H2O <=> Acetaldehyde + Orthophosphate (R00747, EC 3.11.1.1). Catalysed by phosphonoacetaldehyde hydrolase: HU722_0018410.
2-Aminoethylphosphonate => Phosphonoacetaldehyde. 2-Aminoethylphosphonate + Pyruvate <=> Phosphonoacetaldehyde + L-Alanine (R04152, EC 2.6.1.37). Catalysed by 2-aminoethylphosphonate-pyruvate transaminase: HU722_0018405.
(2-Amino-1-hydroxyethyl)phosphonate => Glycine. (2-Amino-1-hydroxyethyl)phosphonate + Oxygen <=> Glycine + Orthophosphate (R10722, EC 1.13.11.78). Catalysed by 2-amino-1-hydroxyethylphosphonate dioxygenase (glycine-forming): HU722_0028015.
